Organism: Homo sapiens

Predicted complexes listed under this subunit:
- [this subunit], CORO6 [hu.MAP]
- [this subunit], TJAP1 [hu.MAP2]
- [this subunit], POC1B, CEP44 [hu.MAP]
- [this subunit], TJAP1, CORO6 [hu.MAP, hu.MAP2]

Subunit: CORO1A